L-threonine biosynthesis in Ornithinimicrobium humiphilum

Class: Amino-acid biosynthesis. Proteins placed by automatic annotation (unreviewed entries).

Sub-pathway: L-threonine from L-aspartate
Step 1 of 5: aspartate kinase (EC 2.7.2.4). Genes: FB476_2286 (A0A543KQM7)
  L-aspartate + ATP = 4-phospho-L-aspartate + ADP [RHEA:23776]
Step 2 of 5: aspartate-semialdehyde dehydrogenase (EC 1.2.1.11). Genes: asd (FB476_2287, A0A543KQN8)
  L-aspartate 4-semialdehyde + phosphate + NADP(+) = 4-phospho-L-aspartate + NADPH + H(+) [RHEA:24284]
Step 3 of 5: homoserine dehydrogenase (EC 1.1.1.3). Genes: FB476_0810 (A0A543KLK6)
  L-homoserine + NAD(+) = L-aspartate 4-semialdehyde + NADH + H(+) [RHEA:15757]
  L-homoserine + NADP(+) = L-aspartate 4-semialdehyde + NADPH + H(+) [RHEA:15761]
Step 4 of 5: homoserine kinase (EC 2.7.1.39). Genes: thrB (FB476_0898, A0A543KLT5)
  L-homoserine + ATP = O-phospho-L-homoserine + ADP + H(+) [RHEA:13985]
Step 5 of 5: threonine synthase (EC 4.2.3.1). Genes: FB476_0897 (A0A543KLY4)
  O-phospho-L-homoserine + H2O = L-threonine + phosphate [RHEA:10840]
